Organism: Moorella mulderi DSM 14980. Proteins placed by automatic annotation (unreviewed entries).

Sub-pathway: S-adenosylmethioninamine from S-adenosyl-L-methionine
Step 1 of 1: adenosylmethionine decarboxylase (EC 4.1.1.50). Genes: speH (MOMUL_08940, A0A151AZM7)
  S-adenosyl-L-methionine + H(+) = S-adenosyl 3-(methylsulfanyl)propylamine + CO2 [RHEA:15981]

Pathway: S-adenosylmethioninamine biosynthesis (amine and polyamine biosynthesis) in Moorella mulderi DSM 14980.
